UMP biosynthesis via salvage pathway in Chanos chanos

Class: Pyrimidine metabolism. Proteins placed by automatic annotation (unreviewed entries).

Sub-pathway: UMP from uridine
Step 1 of 1: uridine/cytidine kinase (EC 2.7.1.48). Genes: uckl1b (A0A6J2UW75), uck1 (A0A6J2UXM6), si:ch211-243j20.2 (A0A6J2V5B0), uck2b (A0A6J2V9N2), uckl1a (A0A6J2W6J0)
  uridine + ATP = UMP + ADP + H(+) [RHEA:16825]
  cytidine + ATP = CMP + ADP + H(+) [RHEA:24674]
Step 1 of 1: uridine/cytidine kinase (EC 2.7.1.48). Genes: uckl1b (A0A6J2UX88), si:ch211-243j20.2 (A0A6J2V702), uck2a (A0A6J2W9L5)
  cytidine + ATP = CMP + ADP + H(+) [RHEA:24674]
  uridine + ATP = UMP + ADP + H(+) [RHEA:16825]

Sub-pathway: uracil from uridine (phosphorylase route)
Step 1 of 1: uridine phosphorylase (EC 2.4.2.3); pyrimidine-nucleoside phosphorylase (EC 2.4.2.2). Genes: upp1 (A0A6J2W0N4), upp2 (A0A6J2WAU2)
  uridine + phosphate = alpha-D-ribose 1-phosphate + uracil [RHEA:24388]
